A KEGG organism pathway
Organism: Stanieria sp. NIES-3757 (Prokaryotes > Bacteria > Cyanobacteriota > Stanieria)
Projected from a reference pathway through KEGG orthologs, so not all of it need apply to this organism.

Reactions:
Chloroacetic acid => Glycolate. Chloroacetic acid + H2O <=> Glycolate + Hydrochloric acid (R05287, EC 3.8.1.3). Catalysed by haloacetate dehalogenase: STA3757_45500.
trans-3-Chloro-2-propene-1-ol => trans-3-Chloroallyl aldehyde. trans-3-Chloro-2-propene-1-ol + NAD+ <=> trans-3-Chloroallyl aldehyde + NADH + H+ (R05233, EC 1.1.1.1). Catalysed by S-(hydroxymethyl)glutathione dehydrogenase / alcohol dehydrogenase: STA3757_09800; alcohol dehydrogenase, propanol-preferring: STA3757_04750.
cis-3-Chloro-2-propene-1-ol => cis-3-Chloroallyl aldehyde. cis-3-Chloro-2-propene-1-ol + NAD+ <=> cis-3-Chloroallyl aldehyde + NADH + H+ (R05234, EC 1.1.1.1). Catalysed by S-(hydroxymethyl)glutathione dehydrogenase / alcohol dehydrogenase: STA3757_09800; alcohol dehydrogenase, propanol-preferring: STA3757_04750.

Name of this pathway: Chloroalkane and chloroalkene degradation - Stanieria sp. NIES-3757
KEGG pathway stan00625
Class: Metabolism > Xenobiotics biodegradation and metabolism
